A KEGG organism pathway
Organism: Mycolicibacterium sarraceniae (Prokaryotes > Bacteria > Actinomycetota > Mycolicibacterium)
The steps and any description are KEGG's general ones. This genome's genes are matched to them by orthology.

Reactions:
- Cholesterol => Cholest-4-en-3-one. Cholesterol + Oxygen <=> Cholest-4-en-3-one + Hydrogen peroxide (R01459, EC 1.1.3.6). Catalysed by cholesterol oxidase: MSAR_05660.
- Cholest-4-en-3-one => Delta4-Dafachronic acid. Cholest-4-en-3-one + 6 Reduced ferredoxin + 6 H+ + 3 Oxygen <=> Delta4-Dafachronic acid + 6 Oxidized ferredoxin + 4 H2O (R11357, EC 1.14.15.29). Catalysed by cholest-4-en-3-one 26-monooxygenase: MSAR_09920, MSAR_10700, MSAR_39810.
- Androstenedione => Androsta-1,4-diene-3,17-dione. Androstenedione + Acceptor <=> Androsta-1,4-diene-3,17-dione + Reduced acceptor (R09884, EC 1.3.99.4). Catalysed by 3-oxosteroid 1-dehydrogenase: ksdD (MSAR_10570), MSAR_31350, MSAR_41470, MSAR_41500.
- Androsta-1,4-diene-3,17-dione => 9alpha-Hydroxyandrosta-1,4-diene-3,17-dione. Androsta-1,4-diene-3,17-dione + 2 Reduced ferredoxin + 2 H+ + Oxygen <=> 9alpha-Hydroxyandrosta-1,4-diene-3,17-dione + 2 Oxidized ferredoxin + H2O (R09860, EC 1.14.15.30). Catalysed by 3-ketosteroid 9alpha-monooxygenase subunit A: kshA (MSAR_10460), MSAR_16650, MSAR_32120, MSAR_41460; 3-ketosteroid 9alpha-monooxygenase subunit B: hmp (MSAR_11000).
- 3-Hydroxy-9,10-secoandrosta-1,3,5(10)-triene-9,17-dione => 3,4-Dihydroxy-9,10-secoandrosta-1,3,5(10)-triene-9,17-dione. 3-Hydroxy-9,10-secoandrosta-1,3,5(10)-triene-9,17-dione + Reduced FMN + Oxygen <=> 3,4-Dihydroxy-9,10-secoandrosta-1,3,5(10)-triene-9,17-dione + FMN + H2O (R09819, EC 1.14.14.12). Catalysed by 3-hydroxy-9,10-secoandrosta-1,3,5(10)-triene-9,17-dione monooxygenase: MSAR_10990, MSAR_41290, MSAR_41340; 3-hydroxy-9,10-secoandrosta-1,3,5(10)-triene-9,17-dione monooxygenase reductase component: MSAR_10960.
- 3,4-Dihydroxy-9,10-secoandrosta-1,3,5(10)-triene-9,17-dione => 3-Hydroxy-5,9,17-trioxo-4,5:9,10-disecoandrosta-1(10),2-dien-4-oate. 3,4-Dihydroxy-9,10-secoandrosta-1,3,5(10)-triene-9,17-dione + Oxygen <=> 3-Hydroxy-5,9,17-trioxo-4,5:9,10-disecoandrosta-1(10),2-dien-4-oate (R04597, EC 1.13.11.25). Catalysed by 3,4-dihydroxy-9,10-secoandrosta-1,3,5(10)-triene-9,17-dione 4,5-dioxygenase: MSAR_10970, MSAR_41300, MSAR_41350.
- 3-Hydroxy-5,9,17-trioxo-4,5:9,10-disecoandrosta-1(10),2-dien-4-oate => 3-[(3aS,4S,7aS)-7a-Methyl-1,5-dioxo-octahydro-1H-inden-4-yl]propanoate. 3-Hydroxy-5,9,17-trioxo-4,5:9,10-disecoandrosta-1(10),2-dien-4-oate + H2O <=> 3-[(3aS,4S,7aS)-7a-Methyl-1,5-dioxo-octahydro-1H-inden-4-yl]propanoate + (2Z,4Z)-2-Hydroxyhexa-2,4-dienoate (R09883, EC 3.7.1.17). Catalysed by 4,5:9,10-diseco-3-hydroxy-5,9,17-trioxoandrosta-1(10),2-diene-4-oate hydrolase: MSAR_10980.
- 3-[(3aS,4S,7aS)-7a-Methyl-1,5-dioxo-octahydro-1H-inden-4-yl]propanoate => 3-[(3aS,4S,7aS)-7a-Methyl-1,5-dioxo-octahydro-1H-inden-4-yl]propanoyl-CoA. ATP + 3-[(3aS,4S,7aS)-7a-Methyl-1,5-dioxo-octahydro-1H-inden-4-yl]propanoate + CoA <=> AMP + Diphosphate + 3-[(3aS,4S,7aS)-7a-Methyl-1,5-dioxo-octahydro-1H-inden-4-yl]propanoyl-CoA (R10769, EC 6.2.1.41). Catalysed by HIP---CoA ligase: fadD3 (MSAR_10910), MSAR_47980.
- 3-[(3aS,4S,7aS)-7a-Methyl-1,5-dioxo-octahydro-1H-inden-4-yl]propanoyl-CoA <=> 3-[(3aS,4S,5R,7aS)-5-Hydroxy-7a-methyl-1-oxooctahydro-1H-inden-4-yl]propanoyl-CoA (R13475, EC 1.1.-.-). Catalysed by hydroxylacyl dehydrogenase: MSAR_10890.
- 3-[(3aS,4S,5R,7aS)-5-Hydroxy-7a-methyl-1-oxooctahydro-1H-inden-4-yl]propanoyl-CoA => (2E)-3-[(3aS,4S,5R,7aS)-5-Hydroxy-7a-methyl-1-oxooctahydro-1H-inden-4-yl]prop-2-enoyl-CoA. 3-[(3aS,4S,5R,7aS)-5-Hydroxy-7a-methyl-1-oxooctahydro-1H-inden-4-yl]propanoyl-CoA + Acceptor <=> (2E)-3-[(3aS,4S,5R,7aS)-5-Hydroxy-7a-methyl-1-oxooctahydro-1H-inden-4-yl]prop-2-enoyl-CoA + Reduced acceptor (R13476, EC 1.3.99.-). Catalysed by 5OH-HIP-CoA dehydrogenase: fadE33 (MSAR_10940); 5OH-HIP-CoA dehydrogenase: MSAR_10900.
- 3-[(3aS,4S,5R,7aS)-5-Hydroxy-7a-methyl-1-oxooctahydro-1H-inden-4-yl]-3-hydroxypropanoyl-CoA <=> 3-[(3aS,4S,5R,7aS)-5-Hydroxy-7a-methyl-1-oxooctahydro-1H-inden-4-yl]-3-oxopropanoyl-CoA (R13478). Catalysed by 3-hydroxyl acyl-CoA dehydrogenase: MSAR_10760.
- 3-[(3aS,4S,5R,7aS)-5-Hydroxy-7a-methyl-1-oxooctahydro-1H-inden-4-yl]-3-oxopropanoyl-CoA => Acetyl-CoA + (3aS,4S,5R,7aS)-5-Hydroxy-7a-methyl-1-oxooctahydro-1H-indene-4-carboxyl-CoA. 3-[(3aS,4S,5R,7aS)-5-Hydroxy-7a-methyl-1-oxooctahydro-1H-inden-4-yl]-3-oxopropanoyl-CoA + CoA <=> (3aS,4S,5R,7aS)-5-Hydroxy-7a-methyl-1-oxooctahydro-1H-indene-4-carboxyl-CoA + Acetyl-CoA (R13479, EC 2.3.1.16). Catalysed by acetyl-CoA acyltransferase: MSAR_10710, fadA6 (MSAR_10870), ltp1 (MSAR_26310), MSAR_27280, MSAR_47240.
- (3aS,4S,5R,7aS)-5-Hydroxy-7a-methyl-1-oxooctahydro-1H-indene-4-carboxyl-CoA <=> (7aS)-7a-Methyl-1,5-dioxo-2,3,5,6,7,7a-hexahydro-1H-indene-4-carboxyl-CoA (R13480). Catalysed by hydroxylacyl dehydrogenase: MSAR_10890; acyl-CoA dehydrogenase: MSAR_10810.
- (7aS)-7a-Methyl-1,5-dioxo-2,3,5,6,7,7a-hexahydro-1H-indene-4-carboxyl-CoA => (3R)-2-(2-carboxyethyl)-3-methyl-6-oxocyclohex-1-ene-1-carboxyl-CoA. (7aS)-7a-Methyl-1,5-dioxo-2,3,5,6,7,7a-hexahydro-1H-indene-4-carboxyl-CoA + H2O <=> (3R)-2-(2-carboxyethyl)-3-methyl-6-oxocyclohex-1-ene-1-carboxyl-CoA (R13481, EC 4.1.-.-). Catalysed by HIEC-CoA hydrolase: MSAR_10780.
- (3R)-2-(2-carboxyethyl)-3-methyl-6-oxocyclohex-1-ene-1-carboxyl-CoA => 9-Carboxy-6-methyl-3,7-dioxononanoyl-CoA. (3R)-2-(2-carboxyethyl)-3-methyl-6-oxocyclohex-1-ene-1-carboxyl-CoA + H2O <=> 9-Carboxy-6-methyl-3,7-dioxononanoyl-CoA (R13482, EC 4.1.-.-). Catalysed by COCHEA-CoA hydrolase alpha subunit: MSAR_10790; COCHEA-CoA hydrolase beta subunit: MSAR_10800.
- 9-Carboxy-6-methyl-3,7-dioxononanoyl-CoA => Acetyl-CoA + 7-Carboxy-4-methyl-5-oxoheptanoyl-CoA. 9-Carboxy-6-methyl-3,7-dioxononanoyl-CoA + CoA <=> 7-Carboxy-4-methyl-5-oxoheptanoyl-CoA + Acetyl-CoA (R13483, EC 2.3.1.16). Catalysed by acetyl-CoA acyltransferase: MSAR_10710, fadA6, ltp1, MSAR_27280, MSAR_47240.
- 7-Carboxy-4-methyl-5-oxoheptanoyl-CoA => (2E)-7-Carboxy-4-methyl-5-oxohept-2-enoyl-CoA. 7-Carboxy-4-methyl-5-oxoheptanoyl-CoA + Acceptor <=> (2E)-7-Carboxy-4-methyl-5-oxohept-2-enoyl-CoA + Reduced acceptor (R13484, EC 1.3.99.-). Catalysed by acyl-CoA dehydrogenase: MSAR_10920; acyl-CoA dehydrogenase: MSAR_10930.
- (2E)-7-Carboxy-4-methyl-5-oxohept-2-enoyl-CoA => 7-Carboxy-3-hydroxy-4-methyl-5-oxoheptanoyl-CoA. (2E)-7-Carboxy-4-methyl-5-oxohept-2-enoyl-CoA + H2O <=> 7-Carboxy-3-hydroxy-4-methyl-5-oxoheptanoyl-CoA (R13485, EC 4.2.1.-). Catalysed by enoyl-CoA hydratase: echA13 (MSAR_38320).
- Delta4-Dafachronic acid => (25S)-3-Oxocholest-4-en-26-oyl-CoA. ATP + Delta4-Dafachronic acid + CoA <=> AMP + Diphosphate + (25S)-3-Oxocholest-4-en-26-oyl-CoA (R10770, EC 6.2.1.42). Catalysed by 3-oxocholest-4-en-26-oate---CoA ligase: MSAR_10340, MSAR_16920.
- (25S)-3-Oxocholest-4-en-26-oyl-CoA => 3-Oxocholest-4,24-dien-26-oyl-CoA. (25S)-3-Oxocholest-4-en-26-oyl-CoA + Acceptor <=> 3-Oxocholest-4,24-dien-26-oyl-CoA + Reduced acceptor (R13463, EC 1.3.99.-). Catalysed by 3-oxocholest-4-en-26-oyl-CoA dehydrogenase alpha subunit: MSAR_10290, MSAR_47330; 3-oxocholest-4-en-26-oyl-CoA dehydrogenase beta subunit: MSAR_10300, MSAR_47320.
- Cholest-4-en-3-one => (25R)-3-Oxocholest-4-en-26-oate. Cholest-4-en-3-one + 6 Reduced [2Fe-2S] ferredoxin + 3 Oxygen <=> (25R)-3-Oxocholest-4-en-26-oate + 6 Oxidized [2Fe-2S] ferredoxin + 4 H2O (R11361, EC 1.14.15.28). Catalysed by cholest-4-en-3-one 26-monooxygenase: MSAR_10370, MSAR_27650.
- (25R)-3-Oxocholest-4-en-26-oate => (25R)-3-Oxocholest-4-en-26-oyl-CoA. (25R)-3-Oxocholest-4-en-26-oate + ATP + CoA <=> (25R)-3-Oxocholest-4-en-26-oyl-CoA + AMP + Diphosphate (R13461, EC 6.2.1.42). Catalysed by 3-oxocholest-4-en-26-oate---CoA ligase: MSAR_10340, MSAR_16920.
- (25R)-3-Oxocholest-4-en-26-oyl-CoA <=> (25S)-3-Oxocholest-4-en-26-oyl-CoA (R13462, EC 5.1.99.4). Catalysed by alpha-methylacyl-CoA racemase: MSAR_08970, MSAR_27380.
- Cholesterol => Cholest-4-en-3-one. Cholesterol + NAD+ <=> Cholest-4-en-3-one + NADH + H+ (R09920, EC 1.1.1.145, 5.3.3.1). Catalysed by 3beta-hydroxy-Delta5-steroid dehydrogenase / steroid Delta-isomerase: MSAR_27010.
- 5-Androstene-3,17-dione <=> Androstenedione (R09955, EC 5.3.3.1). Catalysed by steroid Delta-isomerase: MSAR_10070, MSAR_10440, MSAR_26710.
- 3,24-Dioxocholest-4-en-26-oyl-CoA => Propanoyl-CoA + 3-Oxochol-4-en-24-oyl-CoA. 3,24-Dioxocholest-4-en-26-oyl-CoA + CoA <=> 3-Oxochol-4-en-24-oyl-CoA + Propanoyl-CoA (R13467, EC 2.3.1.16). Catalysed by acetyl-CoA acyltransferase: MSAR_10710, fadA6, ltp1, MSAR_27280, MSAR_47240.
- 3-Oxochol-4-en-24-oyl-CoA => 3-Oxochol-4,22-dien-24-oyl-CoA. 3-Oxochol-4-en-24-oyl-CoA + Acceptor <=> 3-Oxochol-4,22-dien-24-oyl-CoA + Reduced acceptor (R13468, EC 1.3.99.-). Catalysed by 3-oxochol-4-en-24-oyl-CoA dehydrogenase: MSAR_11010.
- 3-Oxochol-4,22-dien-24-oyl-CoA => (22S)-Hydroxy-3-oxochol-4-en-24-oyl-CoA. 3-Oxochol-4,22-dien-24-oyl-CoA + H2O <=> (22S)-Hydroxy-3-oxochol-4-en-24-oyl-CoA (R13469). Catalysed by 3-oxochol-4,22-dien-24-oyl-CoA hydratase (S-form): MSAR_10580.
- (22S)-Hydroxy-3-oxochol-4-en-24-oyl-CoA => 3,22-Dioxochol-4-en-24-oyl-CoA. (22S)-Hydroxy-3-oxochol-4-en-24-oyl-CoA + NAD+ <=> 3,22-Dioxochol-4-en-24-oyl-CoA + NADH + H+ (R13470, EC 1.1.1.-). Catalysed by (22S)-hydroxy-3-oxochol-4-en-24-oyl-CoA dehydrogenase: fabG_2 (MSAR_10270).
- 3,22-Dioxochol-4-en-24-oyl-CoA => Acetyl-CoA + 3-Oxopregnene-20-carboxyl-CoA. 3,22-Dioxochol-4-en-24-oyl-CoA + CoA <=> 3-Oxopregnene-20-carboxyl-CoA + Acetyl-CoA (R13471, EC 2.3.1.16). Catalysed by acetyl-CoA acyltransferase: MSAR_10710, fadA6, ltp1, MSAR_27280, MSAR_47240.
- 3-Oxopregnene-20-carboxyl-CoA => 3-Oxo-4,17-pregnadiene-20-carboxyl-CoA. 3-Oxopregnene-20-carboxyl-CoA + Acceptor <=> 3-Oxo-4,17-pregnadiene-20-carboxyl-CoA + Reduced acceptor (R13472). Catalysed by 3-oxo-4-pregnene-20-carboxyl-CoA dehydrogenase alpha subunit: MSAR_10690; 3-oxo-4-pregnene-20-carboxyl-CoA dehydrogenase beta subunit: fadE29 (MSAR_10680).
- 3-Oxo-4,17-pregnadiene-20-carboxyl-CoA => 17-Hydroxy-3-oxo-4-pregnene-20-carboxyl-CoA. 3-Oxo-4,17-pregnadiene-20-carboxyl-CoA + H2O <=> 17-Hydroxy-3-oxo-4-pregnene-20-carboxyl-CoA (R13473, EC 4.2.1.-). Catalysed by 3-oxo-4,17-pregnadiene-20-carboxyl-CoA hydratase alpha subunit: MSAR_10670, MSAR_47410; 3-oxo-4,17-pregnadiene-20-carboxyl-CoA hydratase beta subunit: MSAR_10660.
- 17-Hydroxy-3-oxo-4-pregnene-20-carboxyl-CoA => Propanoyl-CoA + Androstenedione. 17-Hydroxy-3-oxo-4-pregnene-20-carboxyl-CoA <=> Androstenedione + Propanoyl-CoA (R13474, EC 4.1.3.-). Catalysed by 17-hydroxy-3-oxo-4-pregnene-20-carboxyl-CoA lyase: ltp2 (MSAR_10650), MSAR_47380.

The pathway described above: Steroid degradation - Mycolicibacterium sarraceniae
KEGG pathway msar00984
Class: Metabolism > Xenobiotics biodegradation and metabolism
